Archaeal ribosomal proteins in Halomicrobium mukohataei DSM 12286

Genome GCF_000023965.1 (Euryarchaeota); 25 of 33 orthologous groups present.

- Rpl7Ae, Ribosomal protein L7Ae (RNA K-turn-binding protein) (COG1358): HMUK_RS12680 (WP_015763569.1, 120 aa)
- RPP1A, Ribosomal protein L12E/L44/L45/RPP1/RPP2 (COG2058): HMUK_RS10515 (WP_015763139.1, 116 aa)
- RPL15A, Ribosomal protein L15E (COG1632): HMUK_RS01280 (WP_012807807.1, 196 aa)
- RPL18A, Ribosomal protein L18E (COG1727): HMUK_RS12550 (WP_015763541.1, 115 aa)
- RPL19A, Ribosomal protein L19E (COG2147): HMUK_RS08845 (WP_015762802.1, 149 aa)
- RPL20A, Ribosomal protein L20A (L18A) (COG2157): HMUK_RS05845 (WP_015762199.1, 57 aa)
- RPL21A, Ribosomal protein L21E (COG2139): HMUK_RS12955 (WP_015763622.1, 96 aa)
- RPL24A, Ribosomal protein L24E (COG2075): HMUK_RS12690 (WP_015763571.1, 143 aa)
- RPL31A, Ribosomal protein L31E (COG2097): HMUK_RS05855 (WP_015762201.1, 92 aa)
- Rpl32e, Ribosomal protein L32E (COG1717): HMUK_RS08840 (WP_015762801.1, 240 aa)
- RPL43A, Ribosomal protein L37AE/L43A (COG1997): HMUK_RS00070 (WP_049940679.1, 93 aa)
- RPL37A, Ribosomal protein L37E (COG2126): HMUK_RS16795 (WP_015763051.1, 57 aa)
- RPL39, Ribosomal protein L39E (COG2167): HMUK_RS05860 (WP_015762202.1, 50 aa)
- RPL40A, Ribosomal protein L40E (COG1552): HMUK_RS16605 (WP_015761698.1, 49 aa)
- RPL42A, Ribosomal protein L44E (COG1631): HMUK_RS13945 (WP_015763825.1, 94 aa)
- RPS3A, Ribosomal protein S3AE (COG1890): HMUK_RS10250 (WP_015763086.1, 206 aa)
- RPS4A, Ribosomal protein S4E (COG1471): HMUK_RS08815 (WP_015762796.1, 265 aa)
- RPS6A, Ribosomal protein S6E (S10) (COG2125): HMUK_RS01175 (WP_012807785.1, 130 aa)
- RPS8A, Ribosomal protein S8E (COG2007): HMUK_RS08605 (WP_015762753.1, 123 aa)
- RPS17A, Ribosomal protein S17E (COG1383): HMUK_RS12495 (WP_015763533.1, 64 aa)
- RPS19A, Ribosomal protein S19E (S16A) (COG2238): HMUK_RS06175 (WP_015762266.1, 153 aa)
- RPS24A, Ribosomal protein S24E (COG2004): HMUK_RS05585 (WP_015762143.1, 101 aa)
- RPS27ae, Ribosomal protein S27AE (COG1998): HMUK_RS05590 (WP_015762144.1, 44 aa)
- RPS27A, Ribosomal protein S27E (COG2051): HMUK_RS13950 (WP_015763826.1, 57 aa)
- RPS28A, Ribosomal protein S28E/S33 (COG2053): HMUK_RS12685 (WP_015763570.1, 75 aa)
Not found in this genome: RPL13 (COG4352), RPL14A (COG2163), RPL30E (COG1911), RPL34A (COG2174), Rpl35A (COG2451), RPS25 (COG4901), RPS26B (COG4830), RPS30 (COG4919)
